Vesicle trafficking > post-Golgi trafficking > vesicle tethering > Golgin-mediated tethering > golgin (GC6)
Erigeron canadensis, MapMan bin assignment (PLAZA 5.0)

Identifier: 22.3.4.10.7
Parent bin: Vesicle trafficking > post-Golgi trafficking > vesicle tethering > Golgin-mediated tethering

Genes assigned to this bin (2):
- ECA233G1844
- ECA246G5325
